One subsystem of AGORA2 Salmonella bongori BCW 1556, a genome-scale metabolic model of Salmonella bongori BCW 1556, version 2.01: 13 reactions and 14 genes.

1. N-Acetylneuraminate lyase, EC 4.1.3.3
   N-acetylneuraminate -> N-acetyl-D-mannosamine + Pyruvate  (cytosol)
   Genes: AJK17_RS19660

2. N-Acetyl-D-Mannosamine Kinase, EC 2.7.1.60
   N-acetyl-D-mannosamine + ATP -> N-acetyl-D-mannosamine 6-phosphate(2-) + ADP + proton  (cytosol)
   Genes: AJK17_RS19675

3. N-acetylmannosamine 6-phosphate epimerase, EC 5.1.3.9
   N-acetyl-D-mannosamine 6-phosphate(2-) <-> N-acetyl-D-glucosamine 6-phosphate(2-)  (cytosol)
   Genes: AJK17_RS19670

4. N-Acetylglucosamine-6-Phosphate Deacetylase, EC 3.5.1.25
   N-acetyl-D-glucosamine 6-phosphate(2-) + Water -> Acetate + D-Glucosamine 6-phosphate  (cytosol)
   Genes: AJK17_RS17080

5. Glucosamine-6-Phosphate Deaminase, EC 3.5.99.6
   D-Glucosamine 6-phosphate + Water -> D-Fructose 6-phosphate + Ammonium  (cytosol)
   Genes: AJK17_RS17085

6. Glutamine-Fructose-6-Phosphate Transaminase, EC 2.6.1.16
   D-Fructose 6-phosphate + L-glutamine -> D-Glucosamine 6-phosphate + L-glutamate  (cytosol)
   Genes: AJK17_RS14615

7. UDP-N-acetyl-D-glucosamine 2-epimerase (Hydrolysis), EC 3.2.1.183, 5.1.3.14, 5.1.3.7
   Water + UDP-N-acetyl-alpha-D-glucosamine(2-) <-> N-acetyl-D-mannosamine + proton + UDP  (cytosol)
   Genes: AJK17_RS10545

8. UDP-N-Acetylglucosamine Diphosphorylase, EC 2.7.7.23
   N-Acetyl-D-glucosamine 1-phosphate + proton + UTP -> Diphosphate + UDP-N-acetyl-alpha-D-glucosamine(2-)  (cytosol)
   Genes: AJK17_RS14620 and AJK17_RS14620

9. UDP-N-acetylglucosamine 2-epimerase, EC 5.1.3.14
   UDP-N-acetyl-alpha-D-glucosamine(2-) <-> UDP-N-acetyl-D-mannosamine  (cytosol)
   Genes: AJK17_RS10545

10. UDP-N-acetyl-D-mannosamine oxidoreductase, EC 1.1.1.336
   Water + 2 Nicotinamide adenine dinucleotide + UDP-N-acetyl-D-mannosamine -> 3 proton + 2 Nicotinamide adenine dinucleotide - reduced + UDP-N-acetyl-D-mannosaminouronate  (cytosol)
   Genes: AJK17_RS10550

11. UDP-N-Acetylglucosamine 4-Epimerase, EC 5.1.3.7
   UDP-N-acetyl-alpha-D-glucosamine(2-) <-> UDP-N-acetyl-D-galactosamine(2-)  (cytosol)
   Genes: AJK17_RS20750 or (AJK17_RS09975 or AJK17_RS09940 or AJK17_RS20750)

12. UDP-N-acetylglucosamine acyltransferase, EC 2.3.1.129
   (R)-3-Hydroxytetradecanoyl-[acyl-carrier protein] + UDP-N-acetyl-alpha-D-glucosamine(2-) <-> acyl carrier protein + UDP-3-O-(3-hydroxytetradecanoyl)-N-acetylglucosamine  (cytosol)
   Genes: AJK17_RS14100

13. UDP-N-acetylglucosamine 1-carboxyvinyltransferase (EC 2.5.1.7)
   Phosphoenolpyruvate + UDP-N-acetyl-alpha-D-glucosamine(2-) <-> hydrogenphosphate + UDP-N-acetyl-3-O-(1-carboxyvinyl)-D-glucosamine  (cytosol)
   Genes: AJK17_RS20635

Genes: AJK17_RS19660, AJK17_RS17080, AJK17_RS19670, AJK17_RS19675, AJK17_RS17085, AJK17_RS14615, AJK17_RS10550, AJK17_RS10545, AJK17_RS20750, AJK17_RS09975, AJK17_RS09940, AJK17_RS14100, AJK17_RS20635, AJK17_RS14620

Subsystem: Aminosugar metabolism